Selenocompound metabolism in Prevotella lascolaii (metagenomic species pangenome msp_0260)
Subsystem of Gut microbiome atlas model msp_0260, a genome-scale metabolic model of Prevotella lascolaii (metagenomic species pangenome msp_0260). It holds 3 reactions.
The model file names no subsystems; reactions are grouped by the subsystem or pathway that their identifiers have in BiGG, VMH, KEGG or MetaCyc, so a group may be only a fragment of its pathway.

- H2O + Selenomethionine <=> NH3 + 2-Oxobutyrate + Methaneselenol in the cytosol. Selenomethionine methanethiol-lyase (deaminating) (EC 4.4.1.11), no gene assigned.
- H2O + Selenocystathionine => NH3 + Pyruvate + Selenohomocysteine in the cytosol. Selenocystathionine L-homocysteine-lyase (deaminating) (EC 4.4.1.8), no gene assigned.
- 3 NADPH + 3 H+ + Selenite => 3 H2O + 3 NADP + Selenide in the cytosol. Hydrogen selenide:NADP+ oxidoreductase (EC 1.8.1.-), no gene assigned.